Beta oxidation of odd-chain fatty acids (mitochondrial) in Sarcophilus harrisii
Subsystem of 9305 (GEMsforTrophicLevels), a genome-scale metabolic model of Sarcophilus harrisii. It holds 38 reactions and 11 genes.

1. Medium-Chain Acyl Coenzyme A Dehydrogenase, EC 1.3.8.7, 1.3.8.8, 1.3.8.9, 1.3.99.-
   FAD + heneicosanoyl-CoA → (2E)-heneicosenoyl-CoA + FADH2  (mitochondria)
   Genes: ACADVL or ACAD9 or ACADL

2. Enoyl Coenzyme A Hydratase, EC 4.2.1.17
   (2E)-heneicosenoyl-CoA + H2O → 3-hydroxyheneicosanoyl-CoA  (mitochondria)
   Genes: ECHS1 and HADHA and EHHADH

3. 3-Hydroxyacyl Coenzyme A Dehydrogenase, EC 1.1.1.35, 1.1.1.211
   3-hydroxyheneicosanoyl-CoA + NAD+ → 3-oxoheneicosanoyl-CoA + H+ + NADH  (mitochondria)
   Genes: HADH and HSD17B10 and HADHA

4. Acetyl Coenzyme A C-Acyltransferase, EC 2.3.1.16, 1.1.1.211
   3-oxoheneicosanoyl-CoA + CoA → acetyl-CoA + nonadecanoyl-CoA  (mitochondria)
   Genes: ACAA2 and HADHA and HADHB

5. Medium-Chain Acyl Coenzyme A Dehydrogenase, EC 1.3.8.7, 1.3.8.8, 1.3.8.9, 1.3.99.-
   FAD + nonadecanoyl-CoA → (2E)-nonadecenoyl-CoA + FADH2  (mitochondria)
   Genes: ACADVL or ACAD9 or ACADL

6. Enoyl Coenzyme A Hydratase, EC 4.2.1.17
   (2E)-nonadecenoyl-CoA + H2O → 3-hydroxynonadecanoyl-CoA  (mitochondria)
   Genes: ECHS1 and HADHA and EHHADH

7. 3-Hydroxyacyl Coenzyme A Dehydrogenase, EC 1.1.1.35, 1.1.1.211
   3-hydroxynonadecanoyl-CoA + NAD+ → 3-oxononadecanoyl-CoA + H+ + NADH  (mitochondria)
   Genes: HADH and HSD17B10 and HADHA

8. Acetyl Coenzyme A C-Acyltransferase, EC 2.3.1.16, 1.1.1.211
   3-oxononadecanoyl-CoA + CoA → acetyl-CoA + heptadecanoyl-CoA  (mitochondria)
   Genes: ACAA2 and HADHA and HADHB

9. Medium-Chain Acyl Coenzyme A Dehydrogenase, EC 1.3.8.7, 1.3.8.8, 1.3.8.9, 1.3.99.-
   FAD + heptadecanoyl-CoA → (2E)-heptadecenoyl-CoA + FADH2  (mitochondria)
   Genes: ACADVL or ACAD9 or ACADL

10. Enoyl Coenzyme A Hydratase, EC 4.2.1.17
   (2E)-heptadecenoyl-CoA + H2O → 3-hydroxyheptadecanoyl-CoA  (mitochondria)
   Genes: ECHS1 and HADHA and EHHADH

11. 3-Hydroxyacyl Coenzyme A Dehydrogenase, EC 1.1.1.35, 1.1.1.211
   3-hydroxyheptadecanoyl-CoA + NAD+ → 3-oxoheptadecanoyl-CoA + H+ + NADH  (mitochondria)
   Genes: HADH and HSD17B10 and HADHA

12. Acetyl Coenzyme A C-Acyltransferase, EC 2.3.1.16, 1.1.1.211
   3-oxoheptadecanoyl-CoA + CoA → acetyl-CoA + pentadecanoyl-CoA  (mitochondria)
   Genes: ACAA2 and HADHA and HADHB

13. Medium-Chain Acyl Coenzyme A Dehydrogenase, EC 1.3.8.7, 1.3.8.8, 1.3.8.9, 1.3.99.-
   FAD + pentadecanoyl-CoA → (2E)-pentadecenoyl-CoA + FADH2  (mitochondria)
   Genes: ACADVL or ACAD9 or ACADL

14. Enoyl Coenzyme A Hydratase, EC 4.2.1.17
   (2E)-pentadecenoyl-CoA + H2O → 3-hydroxypentadecanoyl-CoA  (mitochondria)
   Genes: ECHS1 and HADHA and EHHADH

15. 3-Hydroxyacyl Coenzyme A Dehydrogenase, EC 1.1.1.35, 1.1.1.211
   3-hydroxypentadecanoyl-CoA + NAD+ → 3-oxopentadecanoyl-CoA + H+ + NADH  (mitochondria)
   Genes: HADH and HSD17B10 and HADHA

16. Acetyl Coenzyme A C-Acyltransferase, EC 2.3.1.16, 1.1.1.211
   3-oxopentadecanoyl-CoA + CoA → acetyl-CoA + tridecanoyl-CoA  (mitochondria)
   Genes: ACAA2 and HADHA and HADHB

17. Medium-Chain Acyl Coenzyme A Dehydrogenase, EC 1.3.8.7, 1.3.8.8, 1.3.8.9, 1.3.99.-
   FAD + tridecanoyl-CoA → (2E)-tridecenoyl-CoA + FADH2  (mitochondria)
   Genes: ACADVL or ACAD9 or ACADL

18. Enoyl Coenzyme A Hydratase, EC 4.2.1.17
   (2E)-tridecenoyl-CoA + H2O → 3-hydroxytridecanoyl-CoA  (mitochondria)
   Genes: ECHS1 and HADHA and EHHADH

19. 3-Hydroxyacyl Coenzyme A Dehydrogenase, EC 1.1.1.35, 1.1.1.211
   3-hydroxytridecanoyl-CoA + NAD+ → 3-oxotridecanoyl-CoA + H+ + NADH  (mitochondria)
   Genes: HADH and HSD17B10 and HADHA

20. Acetyl Coenzyme A C-Acyltransferase, EC 2.3.1.16, 1.1.1.211
   3-oxotridecanoyl-CoA + CoA → acetyl-CoA + undecanoyl-CoA  (mitochondria)
   Genes: ACAA2 and HADHA and HADHB

21. Medium-Chain Acyl Coenzyme A Dehydrogenase, EC 1.3.8.7, 1.3.99.-
   FAD + undecanoyl-CoA → (2E)-undecenoyl-CoA + FADH2  (mitochondria)
   Genes: ACAD9

22. Enoyl Coenzyme A Hydratase, EC 4.2.1.17
   (2E)-undecenoyl-CoA + H2O → 3-hydroxyundecanoyl-CoA  (mitochondria)
   Genes: ECHS1 and HADHA and EHHADH

23. 3-Hydroxyacyl Coenzyme A Dehydrogenase, EC 1.1.1.35, 1.1.1.211
   3-hydroxyundecanoyl-CoA + NAD+ → 3-oxoundecanoyl-CoA + H+ + NADH  (mitochondria)
   Genes: HADH and HSD17B10 and HADHA

24. Acetyl Coenzyme A C-Acyltransferase, EC 2.3.1.16, 1.1.1.211
   3-oxoundecanoyl-CoA + CoA → acetyl-CoA + nonanoyl-CoA  (mitochondria)
   Genes: ACAA2 and HADHA and HADHB

25. Medium-Chain Acyl Coenzyme A Dehydrogenase, EC 1.3.8.7, 1.3.99.-
   FAD + nonanoyl-CoA → (2E)-nonenoyl-CoA + FADH2  (mitochondria)
   Genes: ACAD9

26. Enoyl Coenzyme A Hydratase, EC 4.2.1.17
   (2E)-nonenoyl-CoA + H2O → 3-hydroxynonanoyl-CoA  (mitochondria)
   Genes: ECHS1 and HADHA and EHHADH

27. 3-Hydroxyacyl Coenzyme A Dehydrogenase, EC 1.1.1.35, 1.1.1.211
   3-hydroxynonanoyl-CoA + NAD+ → 3-oxononanoyl-CoA + H+ + NADH  (mitochondria)
   Genes: HADH and HSD17B10 and HADHA

28. Acetyl Coenzyme A C-Acyltransferase, EC 2.3.1.16, 1.1.1.211
   3-oxononanoyl-CoA + CoA → acetyl-CoA + heptanoyl-CoA  (mitochondria)
   Genes: ACAA2 and HADHA and HADHB

29. Medium-Chain Acyl Coenzyme A Dehydrogenase, EC 1.3.8.7, 1.3.99.-
   FAD + heptanoyl-CoA → (2E)-heptenoyl-CoA + FADH2  (mitochondria)
   Genes: ACAD9

30. Enoyl Coenzyme A Hydratase, EC 4.2.1.17
   (2E)-heptenoyl-CoA + H2O → 3-hydroxyheptanoyl-CoA  (mitochondria)
   Genes: ECHS1 and HADHA and EHHADH

31. 3-Hydroxyacyl Coenzyme A Dehydrogenase, EC 1.1.1.35, 1.1.1.211
   3-hydroxyheptanoyl-CoA + NAD+ → 3-oxoheptanoyl-CoA + H+ + NADH  (mitochondria)
   Genes: HADH and HSD17B10 and HADHA

32. Acetyl Coenzyme A C-Acyltransferase, EC 2.3.1.16, 1.1.1.211
   3-oxoheptanoyl-CoA + CoA → acetyl-CoA + pentanoyl-CoA  (mitochondria)
   Genes: ACAA2 and HADHA and HADHB

33. 2-Methyl-Branched-Chain-Enoyl Coenzyme A Reductase, EC 1.3.8.5
   FAD + pentanoyl-CoA → (2E)-pentenoyl-CoA + FADH2  (mitochondria)
   Genes: ACADSB

34. Enoyl Coenzyme A Hydratase, EC 4.2.1.17
   (2E)-pentenoyl-CoA + H2O → 3-hydroxypentanoyl-CoA  (mitochondria)
   Genes: ECHS1 and HADHA and EHHADH

35. 3-Hydroxyacyl Coenzyme A Dehydrogenase, EC 1.1.1.35, 1.1.1.211
   3-hydroxypentanoyl-CoA + NAD+ → 3-oxopentanoyl-CoA + H+ + NADH  (mitochondria)
   Genes: HADH and HSD17B10 and HADHA

36. Acetyl Coenzyme A C-Acyltransferase, EC 2.3.1.16, 1.1.1.211
   3-oxopentanoyl-CoA + CoA → acetyl-CoA + propanoyl-CoA  (mitochondria)
   Genes: ACAA2 and HADHA and HADHB

37. HMR 3396
   (10Z)-heptadecenoyl-CoA + 7 CoA + 6 FAD + 7 H2O + 7 NAD+ → 7 acetyl-CoA + 6 FADH2 + 7 H+ + 7 NADH + propanoyl-CoA  (mitochondria)

38. HMR 3397
   9-heptadecenoyl-CoA + 7 CoA + 6 FAD + 7 H2O + 7 NAD+ → 7 acetyl-CoA + 6 FADH2 + 7 H+ + 7 NADH + propanoyl-CoA  (mitochondria)

Genes: ACADVL, ACAD9, ACADL, ECHS1, HADHA, EHHADH, HADH, HSD17B10, ACAA2, HADHB, ACADSB